Lipoic acid metabolism - Helcobacillus massiliensis
KEGG pathway hmm00785
Organism: Helcobacillus massiliensis (Prokaryotes > Bacteria > Actinomycetota > Helcobacillus)
The steps and any description are KEGG's general ones. This genome's genes are matched to them by orthology.
Only part of this genome's gene assignments is listed here.
Class: Metabolism > Metabolism of cofactors and vitamins

Pyruvate oxidation, pyruvate => acetyl-CoA (module M00307, complete in this genome)
1) Pyruvate + Thiamin diphosphate => 2-(alpha-Hydroxyethyl)thiamine diphosphate. Pyruvate + Thiamin diphosphate <=> 2-(alpha-Hydroxyethyl)thiamine diphosphate + CO2 (R00014, EC 1.2.4.1). Catalysed by pyruvate dehydrogenase E1 component: aceE (R3I40_05370).
2) 2-(alpha-Hydroxyethyl)thiamine diphosphate + Enzyme N6-(lipoyl)lysine <=> [Dihydrolipoyllysine-residue acetyltransferase] S-acetyldihydrolipoyllysine + Thiamin diphosphate (R03270, EC 1.2.4.1). Catalysed by pyruvate dehydrogenase E1 component: aceE.
3) [Dihydrolipoyllysine-residue acetyltransferase] S-acetyldihydrolipoyllysine => Acetyl-CoA + Enzyme N6-(dihydrolipoyl)lysine. Acetyl-CoA + Enzyme N6-(dihydrolipoyl)lysine <=> CoA + [Dihydrolipoyllysine-residue acetyltransferase] S-acetyldihydrolipoyllysine (R02569, EC 2.3.1.12). Catalysed by pyruvate dehydrogenase E2 component (dihydrolipoyllysine-residue acetyltransferase): sucB (R3I40_05235).
* Alternative to steps 1-3: Pyruvate => Acetyl-CoA. Pyruvate + CoA + NAD+ <=> Acetyl-CoA + CO2 + NADH + H+ (R00209, EC 1.2.1.104). Catalysed by pyruvate dehydrogenase E1 component: aceE; dihydrolipoyl dehydrogenase: lpdA (R3I40_05230); pyruvate dehydrogenase E2 component (dihydrolipoyllysine-residue acetyltransferase): sucB.
4) Enzyme N6-(dihydrolipoyl)lysine <=> Enzyme N6-(lipoyl)lysine. Enzyme N6-(dihydrolipoyl)lysine + NAD+ <=> Enzyme N6-(lipoyl)lysine + NADH + H+ (R07618, EC 1.8.1.4). Catalysed by dihydrolipoyl dehydrogenase: lpdA.

Lipoic acid biosynthesis, plants and bacteria, octanoyl-ACP => dihydrolipoyl-E2/H (module M00881, complete in this genome)
1) Octanoyl-[acp] => [Lipoyl-carrier protein E2]-N6-octanoyl-L-lysine. Octanoyl-[acp] + Lipoyl-carrier protein E2 <=> [Lipoyl-carrier protein E2]-N6-octanoyl-L-lysine + Acyl-carrier protein (R12427, EC 2.3.1.181). Catalysed by lipoyl(octanoyl) transferase: lipB (R3I40_05245).
2) [Lipoyl-carrier protein E2]-N6-octanoyl-L-lysine => Enzyme N6-(dihydrolipoyl)lysine. [Lipoyl-carrier protein E2]-N6-octanoyl-L-lysine + [Fe-S] cluster scaffold protein carrying a [4Fe-4S]2+ cluster + 2 S-Adenosyl-L-methionine + 2 Reduced [2Fe-2S] ferredoxin + 8 H+ <=> Enzyme N6-(dihydrolipoyl)lysine + [Fe-S] cluster scaffold protein + 2 Hydrogen sulfide + 4 Fe2+ + 2 L-Methionine + 2 5'-Deoxyadenosine + 2 Oxidized [2Fe-2S] ferredoxin (R12423, EC 2.8.1.8). Catalysed by lipoyl synthase: lipA (R3I40_05250).
3) From the substrate of step 1: Octanoyl-[acp] => [Glycine cleavage system H]-N6-octanoyl-L-lysine. Octanoyl-[acp] + Glycine cleavage system H <=> [Glycine cleavage system H]-N6-octanoyl-L-lysine + Acyl-carrier protein (R12428, EC 2.3.1.181). Catalysed by lipoyl(octanoyl) transferase: lipB.
4) [Glycine cleavage system H]-N6-octanoyl-L-lysine => Dihydrolipoylprotein. [Glycine cleavage system H]-N6-octanoyl-L-lysine + [Fe-S] cluster scaffold protein carrying a [4Fe-4S]2+ cluster + 2 S-Adenosyl-L-methionine + 2 Reduced [2Fe-2S] ferredoxin + 8 H+ <=> Dihydrolipoylprotein + [Fe-S] cluster scaffold protein + 2 Hydrogen sulfide + 4 Fe2+ + 2 L-Methionine + 2 5'-Deoxyadenosine + 2 Oxidized [2Fe-2S] ferredoxin (R12424, EC 2.8.1.8). Catalysed by lipoyl synthase: lipA.

Glycine cleavage system (module M00621, complete in this genome)
1) Glycine + Lipoylprotein <=> [Protein]-S8-aminomethyldihydrolipoyllysine + CO2 (R03425, EC 1.4.4.2). Catalysed by glycine cleavage system P protein (glycine dehydrogenase): gcvP (R3I40_06390).
2) [Protein]-S8-aminomethyldihydrolipoyllysine + Tetrahydrofolate <=> Dihydrolipoylprotein + 5,10-Methylenetetrahydrofolate + Ammonia (R04125, EC 2.1.2.10). Catalysed by glycine cleavage system T protein (aminomethyltransferase): gcvT (R3I40_06400).
3) Dihydrolipoylprotein <=> Lipoylprotein. Dihydrolipoylprotein + NAD+ <=> Lipoylprotein + NADH + H+ (R03815, EC 1.8.1.4). Catalysed by dihydrolipoyl dehydrogenase: lpdA.
4) From the substrate of step 2: Glycine + Tetrahydrofolate => Ammonia + 5,10-Methylenetetrahydrofolate. Glycine + Tetrahydrofolate + NAD+ <=> 5,10-Methylenetetrahydrofolate + Ammonia + CO2 + NADH + H+ (R01221, EC 1.4.1.27). Catalysed by glycine cleavage system P protein (glycine dehydrogenase): gcvP; dihydrolipoyl dehydrogenase: lpdA; glycine cleavage system T protein (aminomethyltransferase): gcvT; glycine cleavage system H protein: gcvH (R3I40_06395).

Further reactions
* Links Enzyme N6-(dihydrolipoyl)lysine + 2-Methylpropanoyl-CoA and [Dihydrolipoyllysine-residue (2-methylpropanoyl)transferase] S-(2-methylpropanoyl)dihydrolipoyllysine. 2-Methylpropanoyl-CoA + Enzyme N6-(dihydrolipoyl)lysine <=> CoA + [Dihydrolipoyllysine-residue (2-methylpropanoyl)transferase] S-(2-methylpropanoyl)dihydrolipoyllysine (R02662, EC 2.3.1.168). Catalysed by 2-oxoisovalerate dehydrogenase E2 component (dihydrolipoyl transacylase): R3I40_00550.
* Links Enzyme N6-(dihydrolipoyl)lysine + (S)-2-Methylbutanoyl-CoA and [Dihydrolipoyllysine-residue (2-methylpropanoyl)transferase] S-(2-methylbutanoyl)dihydrolipoyllysine. (S)-2-Methylbutanoyl-CoA + Enzyme N6-(dihydrolipoyl)lysine <=> CoA + [Dihydrolipoyllysine-residue (2-methylpropanoyl)transferase] S-(2-methylbutanoyl)dihydrolipoyllysine (R03174, EC 2.3.1.168). Catalysed by 2-oxoisovalerate dehydrogenase E2 component (dihydrolipoyl transacylase): R3I40_00550.
* Links Enzyme N6-(dihydrolipoyl)lysine + 3-Methylbutanoyl-CoA and [Dihydrolipoyllysine-residue (2-methylpropanoyl)transferase] S-(3-methylbutanoyl)dihydrolipoyllysine. 3-Methylbutanoyl-CoA + Enzyme N6-(dihydrolipoyl)lysine <=> CoA + [Dihydrolipoyllysine-residue (2-methylpropanoyl)transferase] S-(3-methylbutanoyl)dihydrolipoyllysine (R04097, EC 2.3.1.168). Catalysed by 2-oxoisovalerate dehydrogenase E2 component (dihydrolipoyl transacylase): R3I40_00550.
* 2-Oxoglutarate + Thiamin diphosphate => 3-Carboxy-1-hydroxypropyl-ThPP. 2-Oxoglutarate + Thiamin diphosphate <=> 3-Carboxy-1-hydroxypropyl-ThPP + CO2 (R00621, EC 1.2.4.2). Catalysed by multifunctional 2-oxoglutarate metabolism enzyme: R3I40_03145.
* 3-Carboxy-1-hydroxypropyl-ThPP + Enzyme N6-(lipoyl)lysine <=> [Dihydrolipoyllysine-residue succinyltransferase] S-succinyldihydrolipoyllysine + Thiamin diphosphate (R03316, EC 1.2.4.2). Catalysed by multifunctional 2-oxoglutarate metabolism enzyme: R3I40_03145.
* Links Thiamin diphosphate + 3-Methyl-2-oxobutanoic acid and 2-Methyl-1-hydroxypropyl-ThPP. 3-Methyl-2-oxobutanoic acid + Thiamin diphosphate <=> 2-Methyl-1-hydroxypropyl-ThPP + CO2 (R07599, EC 1.2.4.4). Catalysed by 2-oxoisovalerate dehydrogenase E1 component subunit alpha: R3I40_00540; 2-oxoisovalerate dehydrogenase E1 component subunit beta: R3I40_00545.
* Links 2-Methyl-1-hydroxypropyl-ThPP + Enzyme N6-(lipoyl)lysine and Thiamin diphosphate + [Dihydrolipoyllysine-residue (2-methylpropanoyl)transferase] S-(2-methylpropanoyl)dihydrolipoyllysine. 2-Methyl-1-hydroxypropyl-ThPP + Enzyme N6-(lipoyl)lysine <=> [Dihydrolipoyllysine-residue (2-methylpropanoyl)transferase] S-(2-methylpropanoyl)dihydrolipoyllysine + Thiamin diphosphate (R07600, EC 1.2.4.4). Catalysed by 2-oxoisovalerate dehydrogenase E1 component subunit alpha: R3I40_00540; 2-oxoisovalerate dehydrogenase E1 component subunit beta: R3I40_00545.
* Links Thiamin diphosphate + 4-Methyl-2-oxopentanoate and 3-Methyl-1-hydroxybutyl-ThPP. 4-Methyl-2-oxopentanoate + Thiamin diphosphate <=> 3-Methyl-1-hydroxybutyl-ThPP + CO2 (R07601, EC 1.2.4.4). Catalysed by 2-oxoisovalerate dehydrogenase E1 component subunit alpha: R3I40_00540; 2-oxoisovalerate dehydrogenase E1 component subunit beta: R3I40_00545.
* Links 3-Methyl-1-hydroxybutyl-ThPP + Enzyme N6-(lipoyl)lysine and Thiamin diphosphate + [Dihydrolipoyllysine-residue (2-methylpropanoyl)transferase] S-(3-methylbutanoyl)dihydrolipoyllysine. 3-Methyl-1-hydroxybutyl-ThPP + Enzyme N6-(lipoyl)lysine <=> [Dihydrolipoyllysine-residue (2-methylpropanoyl)transferase] S-(3-methylbutanoyl)dihydrolipoyllysine + Thiamin diphosphate (R07602, EC 1.2.4.4). Catalysed by 2-oxoisovalerate dehydrogenase E1 component subunit alpha: R3I40_00540; 2-oxoisovalerate dehydrogenase E1 component subunit beta: R3I40_00545.
* Links Thiamin diphosphate + (S)-3-Methyl-2-oxopentanoic acid and 2-Methyl-1-hydroxybutyl-ThPP. (S)-3-Methyl-2-oxopentanoic acid + Thiamin diphosphate <=> 2-Methyl-1-hydroxybutyl-ThPP + CO2 (R07603, EC 1.2.4.4). Catalysed by 2-oxoisovalerate dehydrogenase E1 component subunit alpha: R3I40_00540; 2-oxoisovalerate dehydrogenase E1 component subunit beta: R3I40_00545.
* Links 2-Methyl-1-hydroxybutyl-ThPP + Enzyme N6-(lipoyl)lysine and Thiamin diphosphate + [Dihydrolipoyllysine-residue (2-methylpropanoyl)transferase] S-(2-methylbutanoyl)dihydrolipoyllysine. 2-Methyl-1-hydroxybutyl-ThPP + Enzyme N6-(lipoyl)lysine <=> [Dihydrolipoyllysine-residue (2-methylpropanoyl)transferase] S-(2-methylbutanoyl)dihydrolipoyllysine + Thiamin diphosphate (R07604, EC 1.2.4.4). Catalysed by 2-oxoisovalerate dehydrogenase E1 component subunit alpha: R3I40_00540; 2-oxoisovalerate dehydrogenase E1 component subunit beta: R3I40_00545.
* [Dihydrolipoyllysine-residue succinyltransferase] S-succinyldihydrolipoyllysine => Succinyl-CoA + Enzyme N6-(dihydrolipoyl)lysine. Succinyl-CoA + Enzyme N6-(dihydrolipoyl)lysine <=> CoA + [Dihydrolipoyllysine-residue succinyltransferase] S-succinyldihydrolipoyllysine (R02570, EC 2.3.1.61). Catalysed by multifunctional 2-oxoglutarate metabolism enzyme: R3I40_03145.

Modules complete in this genome
* Glycine cleavage system (M00621)
* Pyruvate oxidation, pyruvate => acetyl-CoA (M00307)
* Lipoic acid biosynthesis, plants and bacteria, octanoyl-ACP => dihydrolipoyl-E2/H (M00881)
